Archaella in Terrisporobacter hibernicus MCA3

Genome GCF_020809405.1 (Clostridia); 1 of 14 orthologous groups present.

- AbfR1, Transcriptional regulator of archaellar biosynthesis/biofilm formation AfbR (COG3355): JW646_RS00095 (WP_148557704.1, 361 aa)
Not found in this genome: ArlA (COG1681), ArlJ (COG1955), ArlH (COG2874), ArlD (COG3351), ArlC (COG3352), ArlF (COG3353), ArlG (COG3354), ArnR (COG4742), ArlK (COG6082), ArlX (COG6090), CheF (COG2469), EarA (COG3373), TbsP (COG6084)
